Organism: Homo sapiens
Evidence: text mining, prediction, high-throughput screens or automatic expansion of pathway diagrams; not curated as such by hand

Text-mined or predicted regulation:
- AR (Androgen receptor) regulates transcription of [this gene product] [HTRIdb, ReMap, DoRothEA confidence D; PMID 20610535]
- Transcription factors without a cited paper, each regulates transcription of [this gene product]: AHR, ARNT, ATF2, ATF3, BATF, BCL6, BHLHE22, CDX2, CEBPG, DUX4, EBF1, ELF3, EOMES, ERG, ESRRA, FOSL1, FOSL2, FOXA2, FOXO1, FOXP1, GTF2B, HES1, HHEX, HOXB13, IRF1, KLF6, MAFG, MAFK, MEIS1, MYC, MYOD1, NFIC, NME2, NR2F2, NR3C1, ONECUT1, OTX2, PAX8, PBX2, PDX1, PGR, POU4F2, PPARG, RBPJ, RUNX1, RUNX2, RUNX3, SIX2, SMAD3, SMAD4, SOX11, STAT5A, TAL1, TCF4, TCF7L2, TEAD4, TERF1, TERF2, VDR, XBP1 [ReMap, DoRothEA confidence D]; CEBPA, ESR1, FOXA1, GATA2, GATA3, SOX2 [PAZAR, ReMap, DoRothEA confidence B]; CEBPB, JUN [ENCODE-proximal, ReMap, DoRothEA confidence D]; CTCF, E2F1, EGR1, HNF4A, STAT1, TFAP2C, TP53 [PAZAR, DoRothEA confidence D]; EP300, HDAC2, MAX, NANOG, POU5F1, SIN3A, YY1 [ENCODE-distal]; FOS, SPI1 [ENCODE-proximal, PAZAR, ReMap, DoRothEA confidence B]; HNF1B, MEIS2, NFKB2 [HOCOMOCO, JASPAR, ReMap, DoRothEA confidence C]; IRF4, MAFB, RELA, SPIB, STAT3 [HOCOMOCO, ReMap, DoRothEA confidence C]; MEF2A, MEF2C, TEAD1 [ARACNe-GTEx, ReMap, DoRothEA confidence C]; MITF [ARACNe-GTEx, PAZAR, ReMap, DoRothEA confidence B]; NFKB1 [JASPAR, ReMap, DoRothEA confidence C]; SP1, TCF12 [ENCODE-distal, ReMap, DoRothEA confidence D]

Target: ARHGAP24
Identifier: Q8N264
Protein name: Rho GTPase-activating protein 24